One subsystem of EMBL GEMs Porphyrobacter donghaensis DSM 16220, a genome-scale metabolic model of Porphyrobacter donghaensis DSM 16220: 16 reactions and 8 genes.
The model file names no subsystems; reactions are grouped by the subsystem or pathway that their identifiers have in BiGG, VMH, KEGG or MetaCyc, so a group may be only a fragment of its pathway.

reaction | equation | compartment | EC | gene rule | PMID
Lysine oxygenase | L-Lysine + O2 -> CO2 + H+ + H2O + 5-Aminopentanamide | cytosol | 1.13.12.2 | - | -
APENTAMAH | H2O + 5-Aminopentanamide -> 5-Aminopentanoate + Ammonia | cytosol | 3.5.1.30 | WP_086609162.1 | -
5-aminopentanoate:2-oxoglutarate aminotransferase | 2-Oxoglutarate + 5-Aminopentanoate <-> L-Glutamate + 5-Oxopentanoate | cytosol | 2.6.1.48 | - | -
2 aminoadipate transaminase | L-Glutamate + 2 Oxoadipate <-> 2-Oxoglutarate + L 2 Aminoadipate | cytosol | 2.6.1.39 | - | -
Glutarate-semialdehyde:NAD+ oxidoreductase | H2O + NAD+ + 5-Oxopentanoate -> 2 H+ + NADH + Glutarate | cytosol | 1.2.1.20 | WP_086607196.1 or WP_086607891.1 or WP_086608901.1 | -
Glutaryl-CoA synthetase | ATP + CoA + Glutarate -> ADP + Phosphate + Glutaryl-CoA | cytosol | 6.2.1.6 | WP_086609127.1 | -
Glutaryl-CoA dehydrogenase (citosol) | FAD + H+ + Glutaryl-CoA -> Crotonoyl-CoA + CO2 + FADH2 | cytosol | 1.3.99.7 | - | -
Lysine racemase | L-Lysine <-> D-Lysine | cytosol | 5.1.1.9 | - | -
D Lysinepyruvate aminotransferase | Pyruvate + D-Lysine <-> D-Alanine + 6-Amino-2-oxohexanoate | cytosol | - | - | -
PPD2CSPp spontaneous cyclization reaction | 6-Amino-2-oxohexanoate <-> H2O + Delta1-Piperideine-2-carboxylate | cytosol | - | - | -
L PipecolateNADP 2 oxidoreductase | H+ + NADPH + Delta1-Piperideine-2-carboxylate -> NADP+ + L-Pipecolate | cytosol | 1.5.1.21 | - | -
L Pipecolateoxygen 1 6 oxidoreductase | O2 + L-Pipecolate -> H+ + Hydrogen peroxide + 2,3,4,5-Tetrahydropyridine-2-carboxylate | cytosol | 1.5.3.7 | WP_086608316.1 | -
AAPSAS | H+ + H2O + 2,3,4,5-Tetrahydropyridine-2-carboxylate <-> L 2 Aminoadipate 6 semialdehyde | cytosol | 1.2.1.31, 1.4.1.18 | - | -
L-aminoadipate-semialdehyde dehydrogenase (NADH) | H2O + NAD+ + L 2 Aminoadipate 6 semialdehyde -> 2 H+ + NADH + L 2 Aminoadipate | cytosol | 1.2.1.31 | - | -
2 Oxoadipatelipoamde 2 oxidoreductase decarboxylating and acceptor succinylating | H+ + 2 Oxoadipate + Lipoamide -> CO2 + S-Glutaryldihydrolipoamide | cytosol | 1.2.4.2 | WP_086609125.1 | -
Glutaryl CoAdihydrolipoamide S succinyltransferase | CoA + S-Glutaryldihydrolipoamide -> Dihydrolipoamide + Glutaryl-CoA | cytosol | 2.3.1.61 | WP_086609126.1 | -

Genes: WP_086609162.1, WP_086609127.1, WP_086609126.1, WP_086608316.1, WP_086609125.1, WP_086607196.1, WP_086607891.1, WP_086608901.1

Subsystem: Lysine metabolism